DNA damage response > DNA damage sensing and signalling > ATR pathway > 9-1-1 DNA damage sensor complex > component HUS1
Manihot esculenta, MapMan bin assignment (MapMan store resource 540)

Identifier: 14.1.2.1.3
Parent bin: DNA damage response > DNA damage sensing and signalling > ATR pathway > 9-1-1 DNA damage sensor complex

Genes assigned to this bin (1):
- LOC110626905 (uncharacterized LOC110626905)
